Clusters of the STRING functional association network
Organism: Plasmodium vivax Sal-1

SAGA-type complex, and Acetyltransferase (GNAT) domain: PVX_122030, PVX_091765, PVX_089200, PVX_094945, PVX_111435
Mixed, incl. SUN domain, and Kinesin-like protein KIF15/KIN-12: PVX_123440, PVX_113315, PVX_113815, PVX_117120, PVX_119385
Mostly uncharacterized, incl. Ulp1 protease family, C-terminal catalytic domain, and AP2 domain: PVX_122510, PVX_124165, PVX_084350, PVX_113731, PVX_113825, PVX_115470, PVX_116755, PVX_117570, PVX_118490, PVX_118600, PVX_118685, PVX_091995, PVX_088905, PVX_099580, PVX_094900, PVX_100650, PVX_088025, PVX_088030, PVX_000840, PVX_001040, PVX_119280, PVX_003930, PVX_002910, PVX_093655, PVX_086910
Mostly uncharacterized, incl. Ulp1 protease family, C-terminal catalytic domain, and Polynucleotide 5-hydroxyl-kinase activity: PVX_124165, PVX_084350, PVX_113825, PVX_115470, PVX_116755, PVX_118490, PVX_118600, PVX_118685, PVX_091995, PVX_088905, PVX_099580, PVX_094900, PVX_100650, PVX_088025, PVX_088030, PVX_119280, PVX_003930, PVX_002910, PVX_093655
Mixed, incl. Ulp1 protease family, C-terminal catalytic domain, and Polynucleotide 5-hydroxyl-kinase activity: PVX_124165, PVX_084350, PVX_113825, PVX_116755, PVX_118490, PVX_091995, PVX_088905, PVX_094900, PVX_100650, PVX_119280, PVX_093655
Ulp1 protease family, C-terminal catalytic domain, and Polynucleotide 5-hydroxyl-kinase activity: PVX_124165, PVX_094900, PVX_100650, PVX_119280, PVX_093655
Mixed, incl. Chromatin organization, and DNA Damage Recognition in GG-NER: PVX_122265, PVX_122515, PVX_122680, PVX_122765, PVX_122930, PVX_123283, PVX_123350, PVX_123560, PVX_123730, PVX_124060, PVX_084190, PVX_084410, PVX_084495, PVX_084610, PVX_084870, PVX_084915, PVX_085570, PVX_085935, PVX_113275, PVX_113395, PVX_113665, PVX_114015, PVX_114020, PVX_114340, PVX_114585, PVX_114745, PVX_116765, PVX_116870, PVX_118185, PVX_090865, PVX_090890, PVX_090930, PVX_090935, PVX_091400, PVX_092265, PVX_092305, PVX_092695, PVX_088965, PVX_089045, PVX_089150, PVX_098940, PVX_094595, PVX_094805, PVX_095190, PVX_082410, PVX_082615, PVX_080255, PVX_080615, PVX_081420, PVX_087700, PVX_087800, PVX_001050, PVX_097890, PVX_003725, PVX_002505, PVX_093645, PVX_111520
Mixed, incl. Chromatin organization, and Histone deacetylase domain: PVX_122265, PVX_122515, PVX_122680, PVX_122930, PVX_123283, PVX_123350, PVX_123560, PVX_123730, PVX_124060, PVX_084410, PVX_084495, PVX_084610, PVX_084870, PVX_085570, PVX_085935, PVX_113275, PVX_113665, PVX_114015, PVX_114020, PVX_114585, PVX_114745, PVX_116765, PVX_116870, PVX_118185, PVX_090890, PVX_090930, PVX_090935, PVX_091400, PVX_092265, PVX_092305, PVX_092695, PVX_088965, PVX_089045, PVX_098940, PVX_094595, PVX_095190, PVX_082410, PVX_082615, PVX_080255, PVX_080615, PVX_087700, PVX_087800, PVX_001050, PVX_097890, PVX_003725, PVX_002505, PVX_093645, PVX_111520
Mixed, incl. Chromatin organization, and Histone deacetylase domain: PVX_122265, PVX_122515, PVX_122680, PVX_122930, PVX_123283, PVX_123350, PVX_123560, PVX_084410, PVX_084495, PVX_084610, PVX_084870, PVX_085570, PVX_085935, PVX_113275, PVX_113665, PVX_114015, PVX_114020, PVX_114585, PVX_114745, PVX_116765, PVX_116870, PVX_090890, PVX_090930, PVX_090935, PVX_091400, PVX_092265, PVX_092695, PVX_088965, PVX_089045, PVX_098940, PVX_094595, PVX_095190, PVX_082410, PVX_082615, PVX_080255, PVX_080615, PVX_087700, PVX_001050, PVX_097890, PVX_003725, PVX_002505, PVX_093645, PVX_111520
Mixed, incl. Chromatin organization, and Histone deacetylase domain: PVX_122265, PVX_122515, PVX_122680, PVX_122930, PVX_123283, PVX_123350, PVX_123560, PVX_084410, PVX_084495, PVX_084610, PVX_084870, PVX_085570, PVX_085935, PVX_113275, PVX_113665, PVX_114015, PVX_114020, PVX_114585, PVX_114745, PVX_116765, PVX_116870, PVX_090930, PVX_090935, PVX_091400, PVX_088965, PVX_089045, PVX_098940, PVX_094595, PVX_095190, PVX_082410, PVX_082615, PVX_080255, PVX_087700, PVX_001050, PVX_097890, PVX_003725, PVX_093645, PVX_111520
EF-1 guanine nucleotide exchange domain, and Glutathione S-transferase, N-terminal: PVX_114830, PVX_099095, PVX_095255, PVX_082845, PVX_080685
Mixed, incl. Nucleosome, and SET domain: PVX_122265, PVX_122515, PVX_122680, PVX_122930, PVX_123283, PVX_123350, PVX_123560, PVX_084610, PVX_084870, PVX_085570, PVX_085935, PVX_113275, PVX_113665, PVX_114015, PVX_114020, PVX_114585, PVX_116765, PVX_116870, PVX_090930, PVX_090935, PVX_091400, PVX_088965, PVX_089045, PVX_098940, PVX_094595, PVX_095190, PVX_082410, PVX_082615, PVX_080255, PVX_087700, PVX_097890, PVX_003725, PVX_093645
Mixed, incl. Nucleosome, and PKMTs methylate histone lysines: PVX_122265, PVX_122515, PVX_122680, PVX_122930, PVX_123283, PVX_123350, PVX_123560, PVX_085570, PVX_113275, PVX_113665, PVX_114015, PVX_114020, PVX_114585, PVX_116765, PVX_116870, PVX_090930, PVX_090935, PVX_091400, PVX_088965, PVX_089045, PVX_095190, PVX_082410, PVX_082615, PVX_087700, PVX_003725
Nucleosome, and PKMTs methylate histone lysines: PVX_122515, PVX_122930, PVX_123283, PVX_085570, PVX_113665, PVX_114015, PVX_114020, PVX_114585, PVX_116765, PVX_116870, PVX_090930, PVX_090935, PVX_088965, PVX_089045, PVX_095190, PVX_082410, PVX_082615, PVX_087700, PVX_003725
Nucleosome, and Histone lysine methylation: PVX_122930, PVX_123283, PVX_085570, PVX_113665, PVX_114015, PVX_114020, PVX_116765, PVX_090930, PVX_090935, PVX_089045, PVX_095190, PVX_082615, PVX_087700, PVX_003725
Nucleosome core: PVX_113665, PVX_114015, PVX_114020, PVX_090930, PVX_090935, PVX_095190
HDACs deacetylate histones, and Inositol polyphosphate kinase: PVX_084870, PVX_085935, PVX_094595, PVX_080255, PVX_093645
DNA Damage Recognition in GG-NER, and SWI/SNF complex: PVX_084190, PVX_084915, PVX_114340, PVX_090865, PVX_089150, PVX_094805, PVX_081420
Histone acetyltransferase complex, and Histone exchange: PVX_122665, PVX_123295, PVX_084865, PVX_085655, PVX_114530, PVX_114850, PVX_115065, PVX_117155, PVX_117265, PVX_118655, PVX_090975, PVX_091565, PVX_089365, PVX_083065, PVX_088195, PVX_000920, PVX_097820, PVX_097840, PVX_003555, PVX_096110, PVX_096355, PVX_097000, PVX_111370
Histone acetyltransferase complex, and Histone exchange: PVX_122665, PVX_123295, PVX_085655, PVX_114530, PVX_115065, PVX_117155, PVX_117265, PVX_090975, PVX_089365, PVX_083065, PVX_088195, PVX_097820, PVX_097840, PVX_003555, PVX_096355, PVX_111370
Swr1 complex, and HIT zinc finger: PVX_123295, PVX_085655, PVX_115065, PVX_117265, PVX_096355
H4 histone acetyltransferase complex: PVX_122665, PVX_114530, PVX_090975, PVX_083065, PVX_097820
RNA Polymerase II Transcription Elongation, and RNA Polymerase II Transcription Initiation: PVX_122080, PVX_122565, PVX_122950, PVX_085105, PVX_086120, PVX_113680, PVX_114665, PVX_114760, PVX_114955, PVX_116650, PVX_117280, PVX_118135, PVX_118420, PVX_091080, PVX_092555, PVX_088850, PVX_089520, PVX_089720, PVX_090255, PVX_090265, PVX_099155, PVX_099500, PVX_099560, PVX_099905, PVX_094600, PVX_094855, PVX_094935, PVX_095045, PVX_095320, PVX_082370, PVX_101110, PVX_101515, PVX_080210, PVX_080380, PVX_080625, PVX_081260, PVX_088165, PVX_000565, PVX_097577, PVX_097865, PVX_003705, PVX_002500, PVX_002755, PVX_096115, PVX_096995, PVX_109280, PVX_238290, PVX_246295, PVX_136260, PVX_110880, PVX_111225, PVX_111350, PVX_087010, PVX_087070
RNA Polymerase II Promoter Escape: PVX_122080, PVX_122565, PVX_085105, PVX_114665, PVX_116650, PVX_117280, PVX_118135, PVX_099560, PVX_099905, PVX_094600, PVX_094935, PVX_095045, PVX_095320, PVX_101110, PVX_080625, PVX_081260, PVX_000565, PVX_097865, PVX_003705, PVX_002755, PVX_096995, PVX_238290, PVX_246295, PVX_136260, PVX_110880, PVX_111350, PVX_087010, PVX_087070
RNA Polymerase II Promoter Escape: PVX_122080, PVX_122565, PVX_085105, PVX_114665, PVX_117280, PVX_118135, PVX_099560, PVX_099905, PVX_094600, PVX_094935, PVX_095045, PVX_101110, PVX_080625, PVX_081260, PVX_000565, PVX_097865, PVX_003705, PVX_002755, PVX_238290, PVX_136260, PVX_110880, PVX_111350, PVX_087010
RNA Polymerase II Promoter Escape: PVX_122080, PVX_122565, PVX_114665, PVX_117280, PVX_118135, PVX_099560, PVX_094935, PVX_095045, PVX_101110, PVX_080625, PVX_081260, PVX_000565, PVX_003705, PVX_002755, PVX_136260, PVX_110880, PVX_111350, PVX_087010
Transcription factor TFIIH holo complex: PVX_122565, PVX_114665, PVX_095045, PVX_101110, PVX_000565, PVX_110880, PVX_087010
General transcription initiation factor binding, and DNA-directed RNA polymerase: PVX_118135, PVX_099560, PVX_081260, PVX_002755, PVX_136260, PVX_111350
Structural constituent of ribosome, and Mitochondrial translation: PVX_122375, PVX_122450, PVX_122455, PVX_122710, PVX_122905, PVX_123175, PVX_123825, PVX_084255, PVX_084525, PVX_084990, PVX_085055, PVX_085090, PVX_085185, PVX_085375, PVX_085780, PVX_113285, PVX_113650, PVX_114450, PVX_116715, PVX_117095, PVX_117170, PVX_117410, PVX_118225, PVX_118585, PVX_091180, PVX_091510, PVX_091865, PVX_091920, PVX_091925, PVX_092240, PVX_092465, PVX_092490, PVX_088985, PVX_089010, PVX_089265, PVX_089650, PVX_090115, PVX_099330, PVX_094720, PVX_095350, PVX_095390, PVX_095455, PVX_082470, PVX_100600, PVX_101165, PVX_079705, PVX_080020, PVX_080125, PVX_080420, PVX_080490, PVX_088080, PVX_000640, PVX_097655, PVX_002825, PVX_002920, PVX_096265, PVX_096340, PVX_111015
Transcription elongation factor complex, and RNA Polymerase II Pre-transcription Events: PVX_122950, PVX_086120, PVX_113680, PVX_114760, PVX_114955, PVX_118420, PVX_091080, PVX_088850, PVX_089520, PVX_089720, PVX_099155, PVX_099500, PVX_082370, PVX_101515, PVX_080210, PVX_080380, PVX_088165, PVX_109280, PVX_111225
Transcription elongation factor complex, and TFIIS/LEDGF domain superfamily: PVX_122950, PVX_086120, PVX_113680, PVX_114955, PVX_118420, PVX_091080, PVX_089520, PVX_099155, PVX_099500, PVX_080210, PVX_080380, PVX_088165, PVX_111225
Transcription elongation factor complex, and Ribosomal protein L24/L26, conserved site: PVX_122950, PVX_086120, PVX_113680, PVX_118420, PVX_099500, PVX_080210, PVX_080380, PVX_111225
Structural constituent of ribosome: PVX_122375, PVX_122450, PVX_122710, PVX_122905, PVX_123175, PVX_123825, PVX_084255, PVX_084525, PVX_084990, PVX_085055, PVX_085090, PVX_085185, PVX_085375, PVX_085780, PVX_113650, PVX_114450, PVX_116715, PVX_117095, PVX_117170, PVX_117410, PVX_118225, PVX_118585, PVX_091180, PVX_091510, PVX_091865, PVX_091925, PVX_092240, PVX_092465, PVX_092490, PVX_088985, PVX_089265, PVX_089650, PVX_090115, PVX_099330, PVX_094720, PVX_095350, PVX_095390, PVX_095455, PVX_082470, PVX_101165, PVX_079705, PVX_080020, PVX_080125, PVX_080490, PVX_088080, PVX_000640, PVX_097655, PVX_002825, PVX_002920, PVX_096265, PVX_096340, PVX_111015
RNA polymerase III complex, and RNA polymerase III transcription regulator complex: PVX_122210, PVX_123375, PVX_084325, PVX_084365, PVX_084555, PVX_085410, PVX_085690, PVX_113645, PVX_115200, PVX_116845, PVX_117292, PVX_117525, PVX_118025, PVX_090915, PVX_092345, PVX_092770, PVX_092895, PVX_082395, PVX_087935, PVX_000880, PVX_098025, PVX_119290, PVX_003760, PVX_003890
RNA polymerase III complex, and RNA Polymerase I Transcription Initiation: PVX_123375, PVX_084365, PVX_085410, PVX_085690, PVX_115200, PVX_117292, PVX_117525, PVX_090915, PVX_092345, PVX_092770, PVX_092895, PVX_082395, PVX_087935, PVX_000880, PVX_098025, PVX_119290, PVX_003760, PVX_003890
RNA polymerase III complex: PVX_123375, PVX_084365, PVX_085410, PVX_085690, PVX_117292, PVX_117525, PVX_090915, PVX_092895, PVX_082395, PVX_003760
RNA polymerase III complex: PVX_123375, PVX_084365, PVX_085690, PVX_117292, PVX_090915
RNA polymerase III complex: PVX_085410, PVX_117525, PVX_092895, PVX_082395, PVX_003760
Structural constituent of ribosome: PVX_122710, PVX_084255, PVX_085055, PVX_085185, PVX_085375, PVX_085780, PVX_113650, PVX_116715, PVX_117170, PVX_117410, PVX_091865, PVX_091925, PVX_095350, PVX_095390, PVX_082470, PVX_101165, PVX_079705, PVX_080020, PVX_080125, PVX_080490, PVX_088080, PVX_097655, PVX_096265, PVX_096340
RNA polymerase I complex: PVX_115200, PVX_092345, PVX_092770, PVX_087935, PVX_000880, PVX_098025, PVX_119290, PVX_003890
